Lyases: carbon-sulfur lyases (EC 4.4) in the metabolic network seed_Opt85962_1 of Helicobacter pylori (strain ATCC 700392 / 26695) (Campylobacter pylori)

- S-ribosylhomocysteine lyase (rxn05958): (S)-4,5-dihydroxypentane-2,3-dione + L-homocysteine <=> S-(5-deoxy-D-ribos-5-yl)-L-homocysteine [cytoplasm]. Genes: peg.103. EC 4.4.1.21
- L-cystathionine cysteine-lyase (deaminating; 2-oxobutanoate-forming) (rxn00742): D-cystathionine + H2O => 2-oxobutanoate + NH4(+) + L-cysteine [cytoplasm]. Genes: peg.104. EC 4.4.1.1
- L-Cysteine hydrogen-sulfide-lyase (deaminating; pyruvate-forming) (rxn00566): L-cysteine + H2O => hydrogen sulfide + H(+) + pyruvate + NH4(+) [cytoplasm]. Genes: peg.104. EC 4.4.1.28, 4.4.1.1, 4.4.1.13, 4.1.99.1
